A KEGG organism pathway
Organism: Mycolicibacterium smegmatis MC2 155 (Prokaryotes > Bacteria > Actinomycetota > Mycolicibacterium)
Derived from the reference map by orthology, which does not show that the pathway is active here.

## Genes
- MSMEI_4584: Single-stranded DNA-binding protein [K03111]
- ssb (MSMEI_6712): Single-stranded DNA-binding protein [K03111]
- recF (MSMEI_0005): DNA replication and repair protein recF [K03629]
- recO (MSMEI_4380): DNA repair protein recO [K03584]
- recR (MSMEI_6115): Recombination protein recR [K06187]
- recA (MSMEI_2656): Protein recA [K03553]
- polA (MSMEI_3749): DNA polymerase I [K02335; EC 2.7.7.7]
- ruvA (MSMEI_2870): Holliday junction ATP-dependent DNA helicase ruvA [K03550]
- ruvB (MSMEI_2871): Holliday junction ATP-dependent DNA helicase ruvB [K03551; EC 5.6.2.4]
- ruvC (MSMEI_2869): Crossover junction endodeoxyribonuclease ruvC [K01159; EC 3.1.21.10]
- recG (MSMEI_2342): ATP-dependent DNA helicase recG [K03655; EC 5.6.2.4]
- recB (MSMEI_1289): Exodeoxyribonuclease V beta chain [K03582; EC 3.1.11.5]
- recC (MSMEI_1290): Exonuclease V (Gamma chain) recC [K03583; EC 3.1.11.5]
- recD (MSMEI_1288): Exonuclease V (Alpha chain) recD [K03581; EC 3.1.11.5]
- dnaE1 (MSMEI_3096): DNA polymerase III subunit alpha [K02337; EC 2.7.7.7]
- dnaN (MSMEI_0003): DNA polymerase III beta chain [K02338; EC 2.7.7.7]
- dnaX (MSMEI_6120): DNA polymerase III subunit gamma/tau [K02343; EC 2.7.7.7]
- MSMEI_4460: DNA polymerase III, delta [K02340; EC 2.7.7.7]
- holB (MSMEI_5996): DNA polymerase III subunit delta [K02341; EC 2.7.7.7]
- MSMEI_4158: DNA polymerase III, epsilon subunit [K02342; EC 2.7.7.7]
- dnaQ (MSMEI_6111): DNA polymerase III subunit epsilon [K02342; EC 2.7.7.7]
- priA (MSMEI_2985): Primosomal protein N priA (Replication factor Y) [K04066; EC 5.6.2.4]

Name of this pathway: Homologous recombination - Mycolicibacterium smegmatis MC2 155
KEGG pathway msg03440
Class: Genetic Information Processing > Replication and repair

Homologous recombination (HR) is essential for the accurate repair of DNA double-strand breaks (DSBs), potentially lethal lesions. HR takes place in the late S-G2 phase of the cell cycle and involves the generation of a single-stranded region of DNA, followed by strand invasion, formation of a Holliday junction, DNA synthesis using the intact strand as a template, branch migration and resolution. It is investigated that RecA/Rad51 family proteins play a central role. The breast cancer susceptibility protein Brca2 and the RecQ helicase BLM (Bloom syndrome mutated) are tumor suppressors that maintain genome integrity, at least in part, through HR.
